Lipoate biosynthesis in Haemophilus ducreyi 35000HP

Genome GCF_000007945.1 (Gammaproteobacteria); 2 of 3 orthologous groups present.

- LipA, Lipoate synthase (COG0320; EC 2.8.1.8): HD_RS08250 (WP_010945742.1, 330 aa)
  [[Fe-S] cluster scaffold protein carrying a second [4Fe-4S](2+) cluster] + N(6)-octanoyl-L-lysyl-[protein] + 2 oxidized [2Fe-2S]-[ferredoxin] + 2 S-adenosyl-L-methionine + 4 H(+) = [[Fe-S] cluster scaffold protein] + N(6)-[(R)-dihydrolipoyl]-L-lysyl-[protein] + 4 Fe(3+) + 2 hydrogen sulfide + 2 5'-deoxyadenosine + 2 L-methionine + 2 reduced [2Fe-2S]-[ferredoxin]
- LipB, Lipoate-protein ligase B (COG0321; EC 2.3.1.181): HD_RS08255 (WP_010945743.1, 224 aa)
  octanoyl-[ACP] + L-lysyl-[protein] = N(6)-octanoyl-L-lysyl-[protein] + holo-[ACP] + H(+)
Not found in this genome: LplA (COG0095)
